# Cobalamin transport and metabolism - Salipiger profundus
KEGG pathway tpro04980
Organism: Salipiger profundus (Prokaryotes > Bacteria > Alphaproteobacteria > Salipiger)
Derived from the reference map by orthology, which does not show that the pathway is active here.
Class: Organismal Systems > Digestive system

Interactions and regulation (reference wiring, genes placed by orthology):
Ga0080559_TMP1483 [MMAB] activates Cob(II)alamin by binding.
Cobamide coenzyme activates Ga0080559_TMP698 [MUT].
Cobamide coenzyme binds Ga0080559_TMP2926 [MMAA].
Ga0080559_TMP2926 [MMAA] binds Ga0080559_TMP698 [MUT].

Genes:
Ga0080559_TMP1483: ATP:cob(I)alamin adenosyltransferase [K00798; EC 2.5.1.17]
Ga0080559_TMP2926: LAO/AO transport system kinase [K07588; EC 3.6.5.-]
Ga0080559_TMP698: methylmalonyl-CoA mutase [K01847; EC 5.4.99.2]
Ga0080559_TMP2894: methionine synthase (B12-dependent) [K00548; EC 2.1.1.13]
Ga0080559_TMP2895: methionine synthase (B12-dependent) [K00548; EC 2.1.1.13]
Ga0080559_TMP4236: 5-methyltetrahydrofolate--homocysteine methyltransferase [K00548; EC 2.1.1.13]
Ga0080559_TMP4237: 5-methyltetrahydrofolate--homocysteine methyltransferase [K00548; EC 2.1.1.13]
